Nucleotides in Herbaspirillum chlorophenolicum CPW301
Subsystem of EMBL GEMs Herbaspirillum chlorophenolicum CPW301, a genome-scale metabolic model of Herbaspirillum chlorophenolicum CPW301. It holds 3 reactions and 3 genes.
The model file names no subsystems; reactions are grouped by the subsystem or pathway that their identifiers have in BiGG, VMH, KEGG or MetaCyc, so a group may be only a fragment of its pathway.

- CMP + CTP ⇌ 2 CDP in the cytosol. Adenylate kinase, encoded by WP_050469558.1.
- CTP + DCMP ⇌ CDP + DCDP in the cytosol. Adenylate kinase, encoded by WP_050469558.1.
- ATP + H+ + Sulfate → Adenosine 5'-phosphosulfate + Diphosphate in the cytosol. Sulfate adenylyltransferase (EC 2.7.7.4), encoded by WP_050466130.1 and WP_050466131.1.

Genes: WP_050469558.1, WP_050466130.1, WP_050466131.1